Isomerases: intramolecular transferases (EC 5.4) in the metabolic network rhea_KORVE of Koribacter versatilis (strain Ellin345)

- phosphoglycerate mutase (2,3-diphosphoglycerate-independent): (2R)-2-phosphoglycerate <=> (2R)-3-phosphoglycerate [generic compartment 1]. Genes: Acid345_1073. EC 5.4.2.12
- phosphoglucosamine mutase: alpha-D-glucosamine 6-phosphate <=> alpha-D-glucosamine 1-phosphate [generic compartment 1]. Genes: Acid345_0276. EC 5.4.2.10
- glutamate-1-semialdehyde 2,1-aminomutase: (S)-4-amino-5-oxopentanoate <=> 5-aminolevulinate [generic compartment 1]. Genes: Acid345_4548. EC 5.4.3.8
